Organism: Acer truncatum
Source: MapMan bin assignment (PLAZA 5.0)

Genes assigned to this bin (2):
- Atru.chr1.3723
- Atru.chr1.3772

MapMan bin: Cell wall organisation > cutin and suberin > cuticular lipid formation > omega-hydroxy fatty acyl dehydrogenase
Identifier: 21.9.1.4
Parent bin: Cell wall organisation > cutin and suberin > cuticular lipid formation
